LOC103830652 targets (part 1 of 2)
Brassica rapa, PlantRegMap

Genes with the motif in their promoter (2576):
LOC103249154 LOC103249166 LOC103827504 LOC103827510 LOC103827539 LOC103827558 LOC103827564 LOC103827587 LOC103827593 LOC103827594 LOC103827616 LOC103827636 LOC103827639 LOC103827647 LOC103827664 LOC103827668 LOC103827706 LOC103827782 LOC103827784 LOC103827796 LOC103827810 LOC103827816 LOC103827862 LOC103827927 LOC103827950
LOC103827954 LOC103827966 LOC103827981 LOC103828008 LOC103828089 LOC103828102 LOC103828107 LOC103828118 LOC103828122 LOC103828131 LOC103828156 LOC103828178 LOC103828206 LOC103828273 LOC103828276 LOC103828306 LOC103828340 LOC103828341 LOC103828383 LOC103828388 LOC103828391 LOC103828395 LOC103828399 LOC103828421 LOC103828468
LOC103828473 LOC103828475 LOC103828493 LOC103828495 LOC103828511 LOC103828539 LOC103828545 LOC103828565 LOC103828574 LOC103828604 LOC103828611 LOC103828613 LOC103828628 LOC103828629 LOC103828634 LOC103828639 LOC103828660 LOC103828669 LOC103828679 LOC103828696 LOC103828729 LOC103828747 LOC103828773 LOC103828782 LOC103828793
LOC103828889 LOC103828899 LOC103828916 LOC103828937 LOC103828957 LOC103828990 LOC103829012 LOC103829014 LOC103829043 LOC103829074 LOC103829077 LOC103829114 LOC103829132 LOC103829197 LOC103829201 LOC103829247 LOC103829255 LOC103829259 LOC103829267 LOC103829272 LOC103829277 LOC103829303 LOC103829311 LOC103829315 LOC103829347
LOC103829349 LOC103829376 LOC103829426 LOC103829428 LOC103829437 LOC103829453 LOC103829470 LOC103829486 LOC103829487 LOC103829499 LOC103829505 LOC103829516 LOC103829566 LOC103829584 LOC103829652 LOC103829661 LOC103829662 LOC103829705 LOC103829734 LOC103829745 LOC103829764 LOC103829767 LOC103829804 LOC103829818 LOC103829853
LOC103829855 LOC103829898 LOC103829903 LOC103829908 LOC103829945 LOC103829951 LOC103829965 LOC103829980 LOC103829982 LOC103829987 LOC103830036 LOC103830037 LOC103830039 LOC103830044 LOC103830054 LOC103830066 LOC103830099 LOC103830124 LOC103830129 LOC103830130 LOC103830139 LOC103830157 LOC103830172 LOC103830193 LOC103830235
LOC103830260 LOC103830274 LOC103830321 LOC103830341 LOC103830346 LOC103830379 LOC103830389 LOC103830395 LOC103830398 LOC103830412 LOC103830420 LOC103830422 LOC103830433 LOC103830453 LOC103830479 LOC103830498 LOC103830508 LOC103830560 LOC103830606 LOC103830705 LOC103830710 LOC103830711 LOC103830719 LOC103830745 LOC103830746
LOC103830755 LOC103830759 LOC103830781 LOC103830821 LOC103830828 LOC103830840 LOC103830859 LOC103830882 LOC103830898 LOC103830906 LOC103830907 LOC103830912 LOC103830925 LOC103830945 LOC103830979 LOC103830982 LOC103830988 LOC103831041 LOC103831076 LOC103831101 LOC103831113 LOC103831136 LOC103831192 LOC103831222 LOC103831242
LOC103831244 LOC103831247 LOC103831257 LOC103831265 LOC103831284 LOC103831310 LOC103831324 LOC103831343 LOC103831367 LOC103831376 LOC103831386 LOC103831393 LOC103831429 LOC103831434 LOC103831454 LOC103831459 LOC103831463 LOC103831474 LOC103831517 LOC103831524 LOC103831534 LOC103831561 LOC103831596 LOC103831611 LOC103831647
LOC103831648 LOC103831656 LOC103831694 LOC103831702 LOC103831710 LOC103831716 LOC103831735 LOC103831737 LOC103831747 LOC103831761 LOC103831778 LOC103831784 LOC103831793 LOC103831796 LOC103831866 LOC103831872 LOC103831892 LOC103831895 LOC103831905 LOC103831906 LOC103831934 LOC103831946 LOC103832000 LOC103832056 LOC103832063
LOC103832067 LOC103832119 LOC103832142 LOC103832143 LOC103832174 LOC103832194 LOC103832209 LOC103832221 LOC103832227 LOC103832248 LOC103832253 LOC103832290 LOC103832300 LOC103832315 LOC103832316 LOC103832344 LOC103832374 LOC103832375 LOC103832382 LOC103832409 LOC103832414 LOC103832426 LOC103832432 LOC103832477 LOC103832480
LOC103832481 LOC103832490 LOC103832491 LOC103832532 LOC103832542 LOC103832556 LOC103832557 LOC103832560 LOC103832566 LOC103832583 LOC103832592 LOC103832656 LOC103832657 LOC103832680 LOC103832687 LOC103832706 LOC103832721 LOC103832761 LOC103832794 LOC103832812 LOC103832870 LOC103832875 LOC103832895 LOC103832910 LOC103832918
LOC103832919 LOC103832937 LOC103832980 LOC103832981 LOC103833004 LOC103833019 LOC103833029 LOC103833036 LOC103833054 LOC103833055 LOC103833056 LOC103833058 LOC103833060 LOC103833063 LOC103833064 LOC103833098 LOC103833139 LOC103833143 LOC103833186 LOC103833194 LOC103833199 LOC103833220 LOC103833231 LOC103833246 LOC103833312
LOC103833315 LOC103833327 LOC103833329 LOC103833336 LOC103833337 LOC103833348 LOC103833358 LOC103833360 LOC103833383 LOC103833397 LOC103833404 LOC103833412 LOC103833414 LOC103833429 LOC103833430 LOC103833443 LOC103833464 LOC103833465 LOC103833474 LOC103833491 LOC103833502 LOC103833512 LOC103833585 LOC103833603 LOC103833613
LOC103833615 LOC103833617 LOC103833621 LOC103833633 LOC103833641 LOC103833701 LOC103833703 LOC103833766 LOC103833794 LOC103833799 LOC103833807 LOC103833816 LOC103833864 LOC103833866 LOC103833869 LOC103833875 LOC103833908 LOC103833917 LOC103833932 LOC103833938 LOC103833957 LOC103834009 LOC103834013 LOC103834014 LOC103834041
LOC103834049 LOC103834079 LOC103834105 LOC103834109 LOC103834153 LOC103834191 LOC103834192 LOC103834194 LOC103834220 LOC103834260 LOC103834269 LOC103834277 LOC103834289 LOC103834293 LOC103834329 LOC103834333 LOC103834354 LOC103834372 LOC103834400 LOC103834437 LOC103834447 LOC103834455 LOC103834481 LOC103834483 LOC103834505
LOC103834532 LOC103834563 LOC103834693 LOC103834699 LOC103834702 LOC103834779 LOC103834789 LOC103834812 LOC103834820 LOC103834822 LOC103834823 LOC103834829 LOC103834835 LOC103834839 LOC103834841 LOC103834902 LOC103834933 LOC103834934 LOC103834994 LOC103834995 LOC103834996 LOC103835035 LOC103835044 LOC103835073 LOC103835094
LOC103835120 LOC103835139 LOC103835140 LOC103835144 LOC103835182 LOC103835194 LOC103835197 LOC103835217 LOC103835226 LOC103835243 LOC103835251 LOC103835281 LOC103835292 LOC103835380 LOC103835381 LOC103835389 LOC103835430 LOC103835450 LOC103835451 LOC103835477 LOC103835483 LOC103835488 LOC103835524 LOC103835528 LOC103835561
LOC103835569 LOC103835582 LOC103835588 LOC103835610 LOC103835614 LOC103835663 LOC103835672 LOC103835673 LOC103835711 LOC103835721 LOC103835724 LOC103835730 LOC103835754 LOC103835781 LOC103835783 LOC103835858 LOC103835882 LOC103835894 LOC103835896 LOC103835922 LOC103835958 LOC103835988 LOC103835990 LOC103836010 LOC103836030
LOC103836099 LOC103836140 LOC103836167 LOC103836195 LOC103836200 LOC103836202 LOC103836203 LOC103836205 LOC103836256 LOC103836261 LOC103836262 LOC103836315 LOC103836316 LOC103836328 LOC103836348 LOC103836377 LOC103836380 LOC103836399 LOC103836402 LOC103836414 LOC103836415 LOC103836468 LOC103836470 LOC103836471 LOC103836526
LOC103836567 LOC103836575 LOC103836582 LOC103836604 LOC103836689 LOC103836694 LOC103836699 LOC103836707 LOC103836718 LOC103836719 LOC103836737 LOC103836809 LOC103836866 LOC103836873 LOC103836897 LOC103836898 LOC103836905 LOC103836907 LOC103836910 LOC103836943 LOC103836968 LOC103836970 LOC103837001 LOC103837002 LOC103837062
LOC103837069 LOC103837111 LOC103837112 LOC103837119 LOC103837138 LOC103837140 LOC103837159 LOC103837177 LOC103837211 LOC103837226 LOC103837227 LOC103837297 LOC103837327 LOC103837334 LOC103837347 LOC103837371 LOC103837378 LOC103837440 LOC103837442 LOC103837456 LOC103837457 LOC103837463 LOC103837487 LOC103837509 LOC103837511
LOC103837531 LOC103837539 LOC103837548 LOC103837557 LOC103837563 LOC103837564 LOC103837573 LOC103837580 LOC103837613 LOC103837671 LOC103837672 LOC103837743 LOC103837747 LOC103837775 LOC103837819 LOC103837827 LOC103837870 LOC103837871 LOC103837872 LOC103837881 LOC103837892 LOC103837911 LOC103837918 LOC103837944 LOC103837950
LOC103837955 LOC103837970 LOC103838006 LOC103838017 LOC103838032 LOC103838033 LOC103838070 LOC103838147 LOC103838148 LOC103838149 LOC103838167 LOC103838185 LOC103838230 LOC103838246 LOC103838260 LOC103838262 LOC103838263 LOC103838265 LOC103838272 LOC103838273 LOC103838285 LOC103838286 LOC103838296 LOC103838359 LOC103838368
LOC103838384 LOC103838413 LOC103838418 LOC103838441 LOC103838447 LOC103838465 LOC103838477 LOC103838489 LOC103838496 LOC103838501 LOC103838520 LOC103838528 LOC103838559 LOC103838572 LOC103838585 LOC103838589 LOC103838604 LOC103838606 LOC103838642 LOC103838664 LOC103838690 LOC103838691 LOC103838698 LOC103838714 LOC103838717
LOC103838742 LOC103838816 LOC103838836 LOC103838863 LOC103838893 LOC103838897 LOC103838898 LOC103838910 LOC103838985 LOC103839035 LOC103839045 LOC103839073 LOC103839090 LOC103839093 LOC103839145 LOC103839156 LOC103839181 LOC103839185 LOC103839186 LOC103839200 LOC103839239 LOC103839246 LOC103839248 LOC103839249 LOC103839254
LOC103839269 LOC103839277 LOC103839340 LOC103839352 LOC103839357 LOC103839399 LOC103839415 LOC103839420 LOC103839428 LOC103839469 LOC103839498 LOC103839503 LOC103839509 LOC103839513 LOC103839514 LOC103839521 LOC103839536 LOC103839586 LOC103839602 LOC103839604 LOC103839644 LOC103839687 LOC103839701 LOC103839739 LOC103839760
LOC103839762 LOC103839764 LOC103839769 LOC103839773 LOC103839804 LOC103839812 LOC103839821 LOC103839824 LOC103839831 LOC103839832 LOC103839835 LOC103839860 LOC103839901 LOC103839925 LOC103839936 LOC103839943 LOC103839962 LOC103839974 LOC103839997 LOC103840002 LOC103840030 LOC103840116 LOC103840173 LOC103840186 LOC103840188
LOC103840190 LOC103840192 LOC103840205 LOC103840207 LOC103840208 LOC103840209 LOC103840220 LOC103840222 LOC103840252 LOC103840308 LOC103840374 LOC103840383 LOC103840395 LOC103840402 LOC103840410 LOC103840418 LOC103840434 LOC103840458 LOC103840464 LOC103840470 LOC103840487 LOC103840488 LOC103840496 LOC103840511 LOC103840516
LOC103840558 LOC103840570 LOC103840580 LOC103840589 LOC103840590 LOC103840606 LOC103840624 LOC103840634 LOC103840642 LOC103840643 LOC103840644 LOC103840650 LOC103840658 LOC103840679 LOC103840728 LOC103840743 LOC103840758 LOC103840776 LOC103840782 LOC103840805 LOC103840814 LOC103840844 LOC103840871 LOC103840882 LOC103840887
LOC103840897 LOC103840898 LOC103840934 LOC103840959 LOC103841002 LOC103841048 LOC103841055 LOC103841065 LOC103841077 LOC103841114 LOC103841134 LOC103841173 LOC103841209 LOC103841214 LOC103841232 LOC103841253 LOC103841289 LOC103841299 LOC103841365 LOC103841393 LOC103841429 LOC103841433 LOC103841452 LOC103841477 LOC103841478
LOC103841488 LOC103841513 LOC103841526 LOC103841537 LOC103841544 LOC103841545 LOC103841554 LOC103841557 LOC103841582 LOC103841584 LOC103841620 LOC103841657 LOC103841659 LOC103841690 LOC103841694 LOC103841707 LOC103841739 LOC103841762 LOC103841764 LOC103841767 LOC103841813 LOC103841839 LOC103841840 LOC103841842 LOC103841844
LOC103841903 LOC103841949 LOC103841969 LOC103841980 LOC103841991 LOC103841996 LOC103842013 LOC103842064 LOC103842093 LOC103842095 LOC103842108 LOC103842128 LOC103842132 LOC103842146 LOC103842166 LOC103842184 LOC103842187 LOC103842211 LOC103842212 LOC103842245 LOC103842254 LOC103842270 LOC103842297 LOC103842304 LOC103842315
LOC103842317 LOC103842325 LOC103842345 LOC103842346 LOC103842360 LOC103842361 LOC103842367 LOC103842387 LOC103842388 LOC103842401 LOC103842404 LOC103842405 LOC103842406 LOC103842408 LOC103842426 LOC103842451 LOC103842458 LOC103842481 LOC103842484 LOC103842494 LOC103842534 LOC103842561 LOC103842570 LOC103842587 LOC103842662
LOC103842673 LOC103842674 LOC103842701 LOC103842741 LOC103842742 LOC103842749 LOC103842785 LOC103842816 LOC103842817 LOC103842862 LOC103842870 LOC103842877 LOC103842880 LOC103842882 LOC103842885 LOC103842905 LOC103842924 LOC103842933 LOC103842942 LOC103842945 LOC103842981 LOC103842992 LOC103843017 LOC103843034 LOC103843035
LOC103843037 LOC103843057 LOC103843059 LOC103843060 LOC103843062 LOC103843116 LOC103843119 LOC103843171 LOC103843184 LOC103843217 LOC103843219 LOC103843324 LOC103843348 LOC103843355 LOC103843363 LOC103843368 LOC103843383 LOC103843387 LOC103843432 LOC103843433 LOC103843434 LOC103843435 LOC103843457 LOC103843484 LOC103843499
LOC103843502 LOC103843509 LOC103843511 LOC103843518 LOC103843573 LOC103843631 LOC103843644 LOC103843645 LOC103843647 LOC103843697 LOC103843700 LOC103843706 LOC103843722 LOC103843754 LOC103843791 LOC103843827 LOC103843828 LOC103843833 LOC103843835 LOC103843863 LOC103843879 LOC103843904 LOC103843908 LOC103843910 LOC103843930
LOC103843933 LOC103843942 LOC103843946 LOC103843960 LOC103843962 LOC103843963 LOC103843975 LOC103843980 LOC103843989 LOC103843991 LOC103844003 LOC103844017 LOC103844024 LOC103844044 LOC103844045 LOC103844067 LOC103844098 LOC103844112 LOC103844113 LOC103844118 LOC103844120 LOC103844146 LOC103844148 LOC103844152 LOC103844154
LOC103844176 LOC103844188 LOC103844189 LOC103844191 LOC103844210 LOC103844266 LOC103844314 LOC103844340 LOC103844344 LOC103844351 LOC103844354 LOC103844358 LOC103844366 LOC103844370 LOC103844378 LOC103844386 LOC103844427 LOC103844432 LOC103844435 LOC103844499 LOC103844503 LOC103844505 LOC103844522 LOC103844524 LOC103844536
LOC103844573 LOC103844607 LOC103844640 LOC103844673 LOC103844709 LOC103844715 LOC103844725 LOC103844757 LOC103844776 LOC103844803 LOC103844813 LOC103844821 LOC103844824 LOC103844863 LOC103844867 LOC103844868 LOC103844881 LOC103844912 LOC103844930 LOC103844932 LOC103844939 LOC103844954 LOC103844975 LOC103844980 LOC103844998
LOC103845017 LOC103845020 LOC103845056 LOC103845113 LOC103845117 LOC103845197 LOC103845201 LOC103845244 LOC103845249 LOC103845254 LOC103845296 LOC103845395 LOC103845415 LOC103845416 LOC103845418 LOC103845423 LOC103845424 LOC103845446 LOC103845511 LOC103845520 LOC103845536 LOC103845542 LOC103845546 LOC103845558 LOC103845582
LOC103845593 LOC103845594 LOC103845602 LOC103845603 LOC103845659 LOC103845660 LOC103845696 LOC103845698 LOC103845706 LOC103845708 LOC103845772 LOC103845815 LOC103845835 LOC103845839 LOC103845851 LOC103845908 LOC103845911 LOC103845932 LOC103845936 LOC103845983 LOC103846015 LOC103846048 LOC103846050 LOC103846051 LOC103846065
LOC103846068 LOC103846087 LOC103846115 LOC103846131 LOC103846189 LOC103846239 LOC103846247 LOC103846255 LOC103846327 LOC103846348 LOC103846349 LOC103846369 LOC103846433 LOC103846463 LOC103846481 LOC103846494 LOC103846538 LOC103846571 LOC103846572 LOC103846598 LOC103846602 LOC103846604 LOC103846617 LOC103846697 LOC103846717
LOC103846719 LOC103846774 LOC103846776 LOC103846785 LOC103846793 LOC103846799 LOC103846800 LOC103846801 LOC103846816 LOC103846817 LOC103846838 LOC103846856 LOC103846860 LOC103846878 LOC103846885 LOC103846906 LOC103846936 LOC103846951 LOC103846969 LOC103846976 LOC103847001 LOC103847007 LOC103847126 LOC103847142 LOC103847152
LOC103847160 LOC103847161 LOC103847171 LOC103847177 LOC103847210 LOC103847268 LOC103847270 LOC103847293 LOC103847325 LOC103847328 LOC103847345 LOC103847347 LOC103847383 LOC103847385 LOC103847406 LOC103847407 LOC103847409 LOC103847412 LOC103847413 LOC103847414 LOC103847417 LOC103847420 LOC103847424 LOC103847462 LOC103847464
LOC103847469 LOC103847470 LOC103847478 LOC103847483 LOC103847519 LOC103847528 LOC103847531 LOC103847536 LOC103847564 LOC103847578 LOC103847643 LOC103847648 LOC103847650 LOC103847654 LOC103847662 LOC103847667 LOC103847692 LOC103847703 LOC103847714 LOC103847724 LOC103847726 LOC103847736 LOC103847737 LOC103847740 LOC103847809
LOC103847893 LOC103847899 LOC103847930 LOC103847934 LOC103847982 LOC103847985 LOC103847986 LOC103848019 LOC103848020 LOC103848030 LOC103848057 LOC103848068 LOC103848074 LOC103848118 LOC103848163 LOC103848177 LOC103848191 LOC103848230 LOC103848267 LOC103848272 LOC103848324 LOC103848363 LOC103848402 LOC103848435 LOC103848444
LOC103848460 LOC103848586 LOC103848607 LOC103848615 LOC103848620 LOC103848633 LOC103848652 LOC103848692 LOC103848737 LOC103848738 LOC103848751 LOC103848811 LOC103848852 LOC103848857 LOC103848909 LOC103848917 LOC103849111 LOC103849141 LOC103849146 LOC103849168 LOC103849186 LOC103849218 LOC103849333 LOC103849334 LOC103849344
LOC103849444 LOC103849449 LOC103849532 LOC103849563 LOC103849624 LOC103849638 LOC103849644 LOC103849647 LOC103849682 LOC103849695 LOC103849748 LOC103849749 LOC103849758 LOC103849765 LOC103849835 LOC103849881 LOC103849883 LOC103849897 LOC103849898 LOC103849970 LOC103850061 LOC103850070 LOC103850096 LOC103850097 LOC103850126
LOC103850133 LOC103850138 LOC103850169 LOC103850171 LOC103850184 LOC103850191 LOC103850206 LOC103850208 LOC103850248 LOC103850253 LOC103850276 LOC103850291 LOC103850308 LOC103850341 LOC103850377 LOC103850409 LOC103850443 LOC103850461 LOC103850524 LOC103850526 LOC103850543 LOC103850579 LOC103850582 LOC103850593 LOC103850603
LOC103850605 LOC103850664 LOC103850679 LOC103850725 LOC103850729 LOC103850737 LOC103850776 LOC103850834 LOC103850835 LOC103850852 LOC103850859 LOC103850865 LOC103850867 LOC103850900 LOC103850960 LOC103850974 LOC103850981 LOC103850985 LOC103850987 LOC103851005 LOC103851032 LOC103851059 LOC103851065 LOC103851069 LOC103851075
LOC103851094 LOC103851098 LOC103851113 LOC103851119 LOC103851121 LOC103851149 LOC103851253 LOC103851280 LOC103851288 LOC103851313 LOC103851318 LOC103851337 LOC103851339 LOC103851340 LOC103851410 LOC103851412 LOC103851432 LOC103851469 LOC103851478 LOC103851490 LOC103851503 LOC103851531 LOC103851544 LOC103851554 LOC103851555
